Pyrimidine salvage in Fervidicoccus fontis Kam940

Genome GCF_000258425.1 (Crenarchaeota); 5 of 11 orthologous groups present.

- Cdd, Cytidine deaminase (COG0295; EC 3.5.4.5): FFONT_RS01640 (WP_014557473.1, 139 aa)
  (1) cytidine + H2O + H(+) = uridine + NH4(+). (2) 2'-deoxycytidine + H2O + H(+) = 2'-deoxyuridine + NH4(+)
- SsnA, Cytosine deaminase (COG0402; EC 3.5.4.1): FFONT_RS01655 (WP_014557476.1, 414 aa)
  cytosine + H2O + H(+) = uracil + NH4(+)
- Upp, Uracil phosphoribosyltransferase (COG0035; EC 2.4.2.9): FFONT_RS05570 (WP_148683710.1, 222 aa)
  UMP + diphosphate = 5-phospho-alpha-D-ribose 1-diphosphate + uracil
- NrdA, Ribonucleotide reductase alpha subunit (COG0209; EC 1.17.4.1): FFONT_RS04940 (WP_014558137.1, 853 aa)
  a 2'-deoxyribonucleoside 5'-diphosphate + [thioredoxin]-disulfide + H2O = a ribonucleoside 5'-diphosphate + [thioredoxin]-dithiol
- Udp, Uridine phosphorylase (COG2820; EC 2.4.2.3): FFONT_RS00550 (WP_211206236.1, 284 aa), FFONT_RS02020 (WP_014557552.1, 239 aa)
  uridine + phosphate = alpha-D-ribose 1-phosphate + uracil
Not found in this genome: PyrR (COG2065), Udk (COG0572), DeoA (COG0213), NrdB (COG0208), Tdk (COG1435), URH1 (COG1957)
